Pathway: Arginine and proline metabolism - Richelia sinica
KEGG pathway rsin00330
Organism: Richelia sinica (Prokaryotes > Bacteria > Cyanobacteriota > Richelia)
Projected from a reference pathway through KEGG orthologs, so not all of it need apply to this organism.
Only part of this genome's gene assignments is listed here.
Class: Metabolism > Amino acid metabolism

[Polyamine biosynthesis, arginine => agmatine => putrescine => spermidine (module M00133, complete in this genome)]
Step 1: L-Arginine => Agmatine. L-Arginine <=> Agmatine + CO2 (R00566, EC 4.1.1.19). Catalysed by arginine decarboxylase: B6N60_04419.
Step 2: Agmatine => Putrescine. Agmatine + H2O <=> Putrescine + Urea (R01157, EC 3.5.3.11). Catalysed by agmatinase: B6N60_01291.
Step 3: New starting compound: S-Adenosyl-L-methionine => S-Adenosylmethioninamine. S-Adenosyl-L-methionine + H+ <=> S-Adenosylmethioninamine + CO2 (R00178, EC 4.1.1.50). Catalysed by S-adenosylmethionine decarboxylase: B6N60_00635.
Step 4: S-Adenosylmethioninamine + Putrescine => Spermidine. S-Adenosylmethioninamine + Putrescine <=> 5'-Methylthioadenosine + Spermidine (R01920, EC 2.5.1.16). Catalysed by spermidine synthase: B6N60_00632.

[Proline biosynthesis, glutamate => proline (module M00015, complete in this genome)]
Step 1: L-Glutamate => L-Glutamyl 5-phosphate. ATP + L-Glutamate <=> ADP + L-Glutamyl 5-phosphate (R00239, EC 2.7.2.11). Catalysed by glutamate 5-kinase: B6N60_02787.
Step 2: L-Glutamyl 5-phosphate => L-Glutamate 5-semialdehyde. L-Glutamate 5-semialdehyde + Orthophosphate + NADP+ <=> L-Glutamyl 5-phosphate + NADPH + H+ (R03313, EC 1.2.1.41). Catalysed by glutamate-5-semialdehyde dehydrogenase: B6N60_00221, B6N60_00697.
Step 3: L-Glutamate 5-semialdehyde <=> (S)-1-Pyrroline-5-carboxylate. L-Glutamate 5-semialdehyde <=> (S)-1-Pyrroline-5-carboxylate + H2O (R03314). Non-enzymatic.
Step 4: (S)-1-Pyrroline-5-carboxylate <=> L-Proline. L-Proline + NADP+ <=> (S)-1-Pyrroline-5-carboxylate + NADPH + H+ (R01251, EC 1.5.1.2). Catalysed by pyrroline-5-carboxylate reductase: B6N60_04993.

[Proline degradation, proline => glutamate (module M00970, complete in this genome)]
Step 1: L-Proline => (S)-1-Pyrroline-5-carboxylate. L-Proline + Quinone <=> (S)-1-Pyrroline-5-carboxylate + Hydroquinone (R01253, EC 1.5.5.2). Catalysed by RHH-type transcriptional regulator, proline utilization regulon repressor / proline dehydrogenase / delta 1-pyrroline-5-carboxylate dehydrogenase: B6N60_03391.
Step 2: (S)-1-Pyrroline-5-carboxylate <=> L-Glutamate 5-semialdehyde. L-Glutamate 5-semialdehyde <=> (S)-1-Pyrroline-5-carboxylate + H2O (R03314). Non-enzymatic.
Step 3: L-Glutamate 5-semialdehyde => L-Glutamate. L-Glutamate 5-semialdehyde + NADP+ + H2O <=> L-Glutamate + NADPH + H+ (R13148, EC 1.2.1.88). Catalysed by RHH-type transcriptional regulator, proline utilization regulon repressor / proline dehydrogenase / delta 1-pyrroline-5-carboxylate dehydrogenase: B6N60_03391.

[Further reactions]
  N4-Acetylaminobutanal => 4-Acetamidobutanoate. N4-Acetylaminobutanal + NAD+ + H2O <=> 4-Acetamidobutanoate + NADH + H+ (R05050, EC 1.2.1.3). Catalysed by aldehyde dehydrogenase (NAD+): B6N60_05262.
  (S)-1-Pyrroline-5-carboxylate <=> L-Proline. L-Proline + NAD+ <=> (S)-1-Pyrroline-5-carboxylate + NADH + H+ (R01248, EC 1.5.1.2). Catalysed by pyrroline-5-carboxylate reductase: B6N60_04993.
  L-Arginine => L-Ornithine. L-Arginine + 2 H2O <=> L-Ornithine + CO2 + 2 Ammonia (R13308, EC 3.5.3.27). Catalysed by arginine dihydrolase / ornithine cyclodeaminase: B6N60_00909.
  4-Guanidinobutanamide => 4-Guanidinobutanoate. 4-Guanidinobutanamide + H2O <=> 4-Guanidinobutanoate + Ammonia (R03180, EC 3.5.1.4). Catalysed by amidase: B6N60_03897.
  4-Aminobutyraldehyde => 4-Aminobutanoate. 4-Aminobutyraldehyde + NADP+ + H2O <=> 4-Aminobutanoate + NADPH + H+ (R01986, EC 1.2.1.3). Catalysed by aldehyde dehydrogenase (NAD+): B6N60_05262.
  4-Aminobutyraldehyde => 4-Aminobutanoate. 4-Aminobutyraldehyde + NAD+ + H2O <=> 4-Aminobutanoate + NADH + H+ (R02549, EC 1.2.1.3). Catalysed by aldehyde dehydrogenase (NAD+): B6N60_05262.
  Creatinine <=> Creatine. Creatinine + H2O <=> Creatine (R01884, EC 3.5.2.10). Catalysed by creatinine amidohydrolase: B6N60_02030.
  Creatinine => N-Methylhydantoin. Creatinine + H2O <=> N-Methylhydantoin + Ammonia (R02922, EC 3.5.4.21). Catalysed by cytosine/creatinine deaminase: B6N60_02207.
  L-Glutamate 5-semialdehyde => L-Glutamate. L-Glutamate 5-semialdehyde + NAD+ + H2O <=> L-Glutamate + NADH + H+ (R00245, EC 1.2.1.88). Catalysed by RHH-type transcriptional regulator, proline utilization regulon repressor / proline dehydrogenase / delta 1-pyrroline-5-carboxylate dehydrogenase: B6N60_03391.
  (S)-1-Pyrroline-5-carboxylate => L-Glutamate. (S)-1-Pyrroline-5-carboxylate + NAD+ + 2 H2O <=> L-Glutamate + NADH + H+ (R00707, EC 1.2.1.88). Catalysed by RHH-type transcriptional regulator, proline utilization regulon repressor / proline dehydrogenase / delta 1-pyrroline-5-carboxylate dehydrogenase: B6N60_03391.
  L-1-Pyrroline-3-hydroxy-5-carboxylate => Hydroxyproline. Hydroxyproline + NAD+ <=> L-1-Pyrroline-3-hydroxy-5-carboxylate + NADH + H+ (R03291, EC 1.5.1.2). Catalysed by pyrroline-5-carboxylate reductase: B6N60_04993.
  L-1-Pyrroline-3-hydroxy-5-carboxylate => Hydroxyproline. Hydroxyproline + NADP+ <=> L-1-Pyrroline-3-hydroxy-5-carboxylate + NADPH + H+ (R03293, EC 1.5.1.2). Catalysed by pyrroline-5-carboxylate reductase: B6N60_04993.
  L-4-Hydroxyglutamate semialdehyde => L-erythro-4-Hydroxyglutamate. L-erythro-4-Hydroxyglutamate + NADH + H+ <=> L-4-Hydroxyglutamate semialdehyde + NAD+ + H2O (R05051, EC 1.2.1.88). Catalysed by RHH-type transcriptional regulator, proline utilization regulon repressor / proline dehydrogenase / delta 1-pyrroline-5-carboxylate dehydrogenase: B6N60_03391.
  L-erythro-4-Hydroxyglutamate => (4R)-4-Hydroxy-2-oxoglutarate. L-erythro-4-Hydroxyglutamate + 2-Oxoglutarate <=> (4R)-4-Hydroxy-2-oxoglutarate + L-Glutamate (R05052, EC 2.6.1.1). Catalysed by aspartate aminotransferase: B6N60_01179.
  L-1-Pyrroline-3-hydroxy-5-carboxylate => L-erythro-4-Hydroxyglutamate. L-1-Pyrroline-3-hydroxy-5-carboxylate + NAD+ + 2 H2O <=> L-erythro-4-Hydroxyglutamate + NADH + H+ (R04444, EC 1.2.1.88). Catalysed by RHH-type transcriptional regulator, proline utilization regulon repressor / proline dehydrogenase / delta 1-pyrroline-5-carboxylate dehydrogenase: B6N60_03391.
  L-1-Pyrroline-3-hydroxy-5-carboxylate => L-erythro-4-Hydroxyglutamate. L-1-Pyrroline-3-hydroxy-5-carboxylate + NADP+ + 2 H2O <=> L-erythro-4-Hydroxyglutamate + NADPH + H+ (R04445, EC 1.2.1.88). Catalysed by RHH-type transcriptional regulator, proline utilization regulon repressor / proline dehydrogenase / delta 1-pyrroline-5-carboxylate dehydrogenase: B6N60_03391.
  L-Ornithine <=> L-Proline. L-Ornithine <=> L-Proline + Ammonia (R00671, EC 4.3.1.12). Catalysed by arginine dihydrolase / ornithine cyclodeaminase: B6N60_00909.

[Modules complete in this genome]
  Polyamine biosynthesis, arginine => agmatine => putrescine => spermidine (M00133)
  Proline biosynthesis, glutamate => proline (M00015)
  Proline degradation, proline => glutamate (M00970)
